Organism: Pyrenophora teres f. teres 0-1. Proteins placed by automatic annotation (unreviewed entries).

Sub-pathway: (S)-tetrahydrodipicolinate from L-aspartate
Step 2 of 4: aspartate-semialdehyde dehydrogenase (EC 1.2.1.11). Genes: PTT_16391 (E3S282)
  L-aspartate 4-semialdehyde + phosphate + NADP(+) = 4-phospho-L-aspartate + NADPH + H(+) [RHEA:24284]

Pathway: L-lysine biosynthesis via DAP pathway (amino-acid biosynthesis) in Pyrenophora teres f. teres 0-1.
